Naphthalene degradation - Klebsiella quasipneumoniae
KEGG pathway kqu00626
Organism: Klebsiella quasipneumoniae (Prokaryotes > Bacteria > Enterobacteria > Klebsiella)
The steps and any description are KEGG's general ones. This genome's genes are matched to them by orthology.
Class: Metabolism > Xenobiotics biodegradation and metabolism

Reactions:
  1-Hydroxymethylnaphthalene => 1-Naphthaldehyde. 1-Hydroxymethylnaphthalene + NAD+ <=> 1-Naphthaldehyde + NADH + H+ (R06917, EC 1.1.1.1). Catalysed by alcohol dehydrogenase: AVR78_04885; S-(hydroxymethyl)glutathione dehydrogenase / alcohol dehydrogenase: AVR78_18810; acetaldehyde dehydrogenase / alcohol dehydrogenase: AVR78_20115; alcohol dehydrogenase, propanol-preferring: AVR78_18300.
  (2-Naphthyl)methanol => 2-Naphthaldehyde. (2-Naphthyl)methanol + NAD+ <=> 2-Naphthaldehyde + NADH + H+ (R06927, EC 1.1.1.1). Catalysed by alcohol dehydrogenase: AVR78_04885; S-(hydroxymethyl)glutathione dehydrogenase / alcohol dehydrogenase: AVR78_18810; acetaldehyde dehydrogenase / alcohol dehydrogenase: AVR78_20115; alcohol dehydrogenase, propanol-preferring: AVR78_18300.
